Organism: Capsella rubella

Inferred computationally, by protein orthology, from the curated rice pathway; names of forms and residue numbers follow that pathway's proteins.

Steps:

Step 1. glutamate synthase (NADPH)
Inputs: L-Gln + 2OG + NADPH + H+
Outputs: 2 L-Glu + NADP+
Compartment: plastid stroma
Catalyst: Homologues of hydroxyacid oxidase 1 (LOC_OS04G53210.1) [cytosol], glutamate synthase (NADPH) activity (EC 1.4.1.13)
Where:
  L-Gln = L-glutamine zwitterion
  2OG = 2-oxoglutarate(2-)
  L-Glu = L-glutamate(1-)
  Homologues of hydroxyacid oxidase 1 (LOC_OS04G53210.1) = any of Carubv10020498m, Carubv10014001m, Carubv10013998m, Carubv10005088m

Genes (4): Carubv10005088m, Carubv10013998m, Carubv10014001m, Carubv10020498m

These steps make up the pathway: Glutamate biosynthesis I
Plant Reactome R-CRU-1119596; GO: L-glutamate biosynthetic process (GO:0097054)

Part of: Amino acid biosynthesis